Prephenate biosynthesis in Evansella caseinilytica

Class: Metabolic intermediate biosynthesis. Proteins placed by automatic annotation (unreviewed entries).

Sub-pathway: prephenate from chorismate
Step 1 of 1: chorismate mutase (EC 5.4.99.5). Genes: SAMN05421736_10444 (A0A1H3NEU6)
  chorismate = prephenate [RHEA:13897]
